FMN biosynthesis in Alteraurantiacibacter buctensis

Class: Cofactor biosynthesis. Proteins placed by automatic annotation (unreviewed entries).

Sub-pathway: FMN from riboflavin (ATP route)
Step 1 of 1: riboflavin kinase (EC 2.7.1.26); FAD synthase (EC 2.7.7.2). Genes: GRI99_02970 (A0A844YQI0)
  riboflavin + ATP = FMN + ADP + H(+) [RHEA:14357]
  FMN + ATP + H(+) = FAD + diphosphate [RHEA:17237]
